Organism: Vibrio mytili. Proteins placed by automatic annotation (unreviewed entries).

Sub-pathway: phosphatidylethanolamine from CDP-diacylglycerol
Step 2 of 2: phosphatidylserine decarboxylase (EC 4.1.1.65). Genes: psd (SU60_07590, A0A0C3EAH9)
  a 1,2-diacyl-sn-glycero-3-phospho-L-serine + H(+) = a 1,2-diacyl-sn-glycero-3-phosphoethanolamine + CO2 [RHEA:20828]

Pathway: phosphatidylethanolamine biosynthesis (phospholipid metabolism) in Vibrio mytili.
